Phosphatidylethanolamine biosynthesis in Saccharopolyspora shandongensis

Class: Phospholipid metabolism. Proteins placed by automatic annotation (unreviewed entries).

Sub-pathway: phosphatidylethanolamine from CDP-diacylglycerol
Step 2 of 2: phosphatidylserine decarboxylase (EC 4.1.1.65). Genes: psd (SAMN05216215_102282, A0A1H3I8V3)
  a 1,2-diacyl-sn-glycero-3-phospho-L-serine + H(+) = a 1,2-diacyl-sn-glycero-3-phosphoethanolamine + CO2 [RHEA:20828]
